Organism: Tenacibaculum todarodis. Proteins placed by automatic annotation (unreviewed entries).

Sub-pathway: (S)-dihydroorotate from bicarbonate
Step 1 of 3: carbamoyl-phosphate synthase (glutamine-hydrolyzing) (EC 6.3.5.5); glutaminase (EC 3.5.1.2). Genes: carA (LPB136_00400, A0A1L3JFS8)
  hydrogencarbonate + L-glutamine + 2 ATP + H2O = carbamoyl phosphate + L-glutamate + 2 ADP + phosphate + 2 H(+) [RHEA:18633]
  L-glutamine + H2O = L-glutamate + NH4(+) [RHEA:15889]
Step 2 of 3: aspartate carbamoyltransferase (EC 2.1.3.2). Genes: pyrB (LPB136_01285, A0A1L3JG84)
  carbamoyl phosphate + L-aspartate = N-carbamoyl-L-aspartate + phosphate + H(+) [RHEA:20013]

Sub-pathway: orotate from (S)-dihydroorotate (quinone route)
Step 1 of 1: dihydroorotate dehydrogenase (quinone) (EC 1.3.5.2). Genes: pyrD (LPB136_03030, A0A1L3JGZ4)
  (S)-dihydroorotate + a quinone = orotate + a quinol [RHEA:30187]

Sub-pathway: UMP from orotate
Step 1 of 2: orotate phosphoribosyltransferase (EC 2.4.2.10). Genes: pyrE (LPB136_00640, A0A1L3JFT4)
  orotidine 5'-phosphate + diphosphate = orotate + 5-phospho-alpha-D-ribose 1-diphosphate [RHEA:10380]
Step 2 of 2: orotidine-5'-phosphate decarboxylase (EC 4.1.1.23). Genes: pyrF (LPB136_06985, A0A1L3JJ08)
  orotidine 5'-phosphate + H(+) = UMP + CO2 [RHEA:11596]

Pathway: UMP biosynthesis via de novo pathway (pyrimidine metabolism) in Tenacibaculum todarodis.
